Glyoxylate and dicarboxylate metabolism in Mogibacterium pumilum
Subsystem of 86332.3 (emmamglass/ProbioticsAndWomensHealth), a genome-scale metabolic model of Mogibacterium pumilum. It holds 7 reactions and 14 genes.
The model file names no subsystems; reactions are grouped by the subsystem or pathway that their identifiers have in BiGG, VMH, KEGG or MetaCyc, so a group may be only a fragment of its pathway.
The model names genes by KEGG entries, such as csci:HDCHBGLK_03266. These are probably homologs, not this organism's own genes.

1. (R)-Glycerate:NADP+ oxidoreductase, EC 1.1.1.60
   NADP + Glycerate ⇌ NADPH + Tartronate semialdehyde + H+  (cytosol)
   Genes: csci:HDCHBGLK_03266

2. 2-Hydroxy-3-Oxopropionate Reductase, EC 1.1.1.60
   NAD + Glycerate ⇌ NADH + H+ + Tartronate semialdehyde  (cytosol)
   Genes: csci:HDCHBGLK_03266

3. Aminomethyltransferase, EC 1.4.4.2, 1.8.1.4, 2.1.2.10
   Tetrahydrofolate + NAD + Glycine ⇌ 5-10-Methylenetetrahydrofolate + NADH + CO2 + NH3  (cytosol)
   Genes: mdv:C5Q96_07245 or mdv:C5Q96_07255 or mdv:C5Q96_07230 or mdv:C5Q96_07240 or mdv:C5Q96_07235

4. Nad+ Oxidoreductase, EC 1.17.1.9, 1.2.1.2
   NAD + Formate → NADH + CO2  (cytosol)
   Genes: tos:Theos_1375 or tbc:A0O31_00025 or mlo:mll5398

5. Phosphoglycolate Phosphatase, Glyoxysomal, EC 3.1.3.18
   2-Phosphoglycolate + H2O → Glycolate + Phosphate  (cytosol)
   Genes: mdv:C5Q96_05315 or awo:Awo_c12620 or mdv:C5Q96_01230

6. (S)-2-Hydroxy-Acid Oxidase, EC 1.1.3.15
   O2 + Glycolate → Glyoxalate + H2O2  (cytosol)
   Genes: bts:Btus_1991

7. CAT, EC 1.11.1.21, 1.11.1.6
   2 H2O2 → 2 H2O + O2  (cytosol)
   Genes: rsa:RSal33209_0845